Cell Envelope Biosynthesis in Pseudorhodobacter antarcticus KCTC 23700
Subsystem of EMBL GEMs Pseudorhodobacter antarcticus KCTC 23700, a genome-scale metabolic model of Pseudorhodobacter antarcticus KCTC 23700. It holds 114 reactions and 42 genes.
The model file names no subsystems; reactions are grouped by the subsystem or pathway that their identifiers have in BiGG, VMH, KEGG or MetaCyc, so a group may be only a fragment of its pathway.

1. 3-oxoacyl-[acyl-carrier-protein] reductase (n-C4:0) (3OAR40), EC 1.1.1.100
   Acetoacetyl-ACP + H+ + NADPH <=> (3R)-3-Hydroxyacyl-[acyl-carrier protein] + NADP+  (cytosol)
   Genes: WP_050520445.1 or WP_050520466.1 or WP_050521000.1 or WP_050521084.1 or WP_050521241.1 or WP_050521370.1

2. 3-hydroxyacyl-[acyl-carrier-protein] dehydratase (n-C4:0) (3HAD40), EC 4.2.1.58
   (3R)-3-Hydroxyacyl-[acyl-carrier protein] => But-2-enoyl-[acyl-carrier protein] + H2O  (cytosol)
   Genes: WP_050518329.1 or WP_050519092.1

3. Enoyl-[acyl-carrier-protein] reductase (NADH) (n-C4:0) (EAR40x), EC 2.3.1.-
   But-2-enoyl-[acyl-carrier protein] + H+ + NADH => Butyryl-ACP (n-C4:0ACP) + NAD+  (cytosol)
   Genes: WP_050518327.1 or WP_050519027.1

4. 3-oxoacyl-[acyl-carrier-protein] synthase (n-C6:0) (3OAS60), EC 2.3.1.86
   Butyryl-ACP (n-C4:0ACP) + H+ + Malonyl-[acyl-carrier protein] => 3-Oxohexanoyl-[acyl-carrier protein] + Acyl carrier protein + CO2  (cytosol)
   Genes: WP_050518328.1 or WP_050519232.1 or WP_050520238.1 or WP_050521037.1

5. 3-oxoacyl-[acyl-carrier-protein] reductase (n-C6:0) (3OAR60), EC 2.3.1.86
   3-Oxohexanoyl-[acyl-carrier protein] + H+ + NADPH <=> (R)-3-Hydroxyhexanoyl-[acyl-carrier protein] + NADP+  (cytosol)
   Genes: WP_050520445.1 or WP_050520466.1 or WP_050521000.1 or WP_050521084.1 or WP_050521241.1 or WP_050521370.1

6. 3-hydroxyacyl-[acyl-carrier-protein] dehydratase (n-C6:0) (3HAD60), EC 4.2.1.59
   (R)-3-Hydroxyhexanoyl-[acyl-carrier protein] => H2O + Trans-Hex-2-enoyl-[acyl-carrier protein]  (cytosol)
   Genes: WP_050518329.1 or WP_050519092.1

7. Enoyl-[acyl-carrier-protein] reductase (NADH) (n-C6:0) (EAR60x), EC 2.3.1.-
   H+ + NADH + Trans-Hex-2-enoyl-[acyl-carrier protein] => Hexanoyl-ACP (n-C6:0ACP) + NAD+  (cytosol)
   Genes: WP_050518327.1 or WP_050519027.1

8. 3-oxoacyl-[acyl-carrier-protein] synthase (n-C8:0) (3OAS80), EC 2.3.1.86
   H+ + Hexanoyl-ACP (n-C6:0ACP) + Malonyl-[acyl-carrier protein] => 3-Oxooctanoyl-[acyl-carrier protein] + Acyl carrier protein + CO2  (cytosol)
   Genes: WP_050518328.1 or WP_050519232.1 or WP_050520238.1 or WP_050521037.1

9. 3-oxoacyl-[acyl-carrier-protein] reductase (n-C8:0) (3OAR80), EC 2.3.1.86
   3-Oxooctanoyl-[acyl-carrier protein] + H+ + NADPH <=> (R)-3-Hydroxyoctanoyl-[acyl-carrier protein] + NADP+  (cytosol)
   Genes: WP_050520445.1 or WP_050520466.1 or WP_050521000.1 or WP_050521084.1 or WP_050521241.1 or WP_050521370.1

10. 3-hydroxyacyl-[acyl-carrier-protein] dehydratase (n-C8:0) (3HAD80), EC 4.2.1.59
   (R)-3-Hydroxyoctanoyl-[acyl-carrier protein] => H2O + Trans-Oct-2-enoyl-[acyl-carrier protein]  (cytosol)
   Genes: WP_050518329.1 or WP_050519092.1

11. Enoyl-[acyl-carrier-protein] reductase (NADH) (n-C8:0) (EAR80x), EC 2.3.1.-
   H+ + NADH + Trans-Oct-2-enoyl-[acyl-carrier protein] => NAD+ + Octanoyl-ACP (n-C8:0ACP)  (cytosol)
   Genes: WP_050518327.1 or WP_050519027.1

12. 3-oxoacyl-[acyl-carrier-protein] synthase (n-C10:0) (3OAS100), EC 2.3.1.86
   H+ + Malonyl-[acyl-carrier protein] + Octanoyl-ACP (n-C8:0ACP) => 3-Oxodecanoyl-[acyl-carrier protein] + Acyl carrier protein + CO2  (cytosol)
   Genes: WP_050518328.1 or WP_050519232.1 or WP_050520238.1 or WP_050521037.1

13. 3-oxoacyl-[acyl-carrier-protein] reductase (n-C10:0) (3OAR100), EC 2.3.1.86
   3-Oxodecanoyl-[acyl-carrier protein] + H+ + NADPH <=> (R)-3-Hydroxydecanoyl-[acyl-carrier protein] + NADP+  (cytosol)
   Genes: WP_050520445.1 or WP_050520466.1 or WP_050521000.1 or WP_050521084.1 or WP_050521241.1 or WP_050521370.1

14. 3-hydroxyacyl-[acyl-carrier-protein] dehydratase (n-C10:0) (3HAD100), EC 4.2.1.59
   (R)-3-Hydroxydecanoyl-[acyl-carrier protein] => H2O + Trans-Dec-2-enoyl-[acyl-carrier protein]  (cytosol)
   Genes: WP_050518329.1 or WP_050519092.1

15. Enoyl-[acyl-carrier-protein] reductase (NADH) (n-C10:0) (EAR100x), EC 2.3.1.-
   H+ + NADH + Trans-Dec-2-enoyl-[acyl-carrier protein] => Decanoyl-ACP (n-C10:0ACP) + NAD+  (cytosol)
   Genes: WP_050518327.1 or WP_050519027.1

16. 3-oxoacyl-[acyl-carrier-protein] synthase (n-C12:0) (3OAS120), EC 2.3.1.86
   Decanoyl-ACP (n-C10:0ACP) + H+ + Malonyl-[acyl-carrier protein] => 3-Oxododecanoyl-[acyl-carrier protein] + Acyl carrier protein + CO2  (cytosol)
   Genes: WP_050518328.1 or WP_050519232.1 or WP_050520238.1 or WP_050521037.1

17. 3-oxoacyl-[acyl-carrier-protein] reductase (n-C12:0) (3OAR120), EC 2.3.1.86
   3-Oxododecanoyl-[acyl-carrier protein] + H+ + NADPH <=> (R)-3-Hydroxydodecanoyl-[acyl-carrier protein] + NADP+  (cytosol)
   Genes: WP_050520445.1 or WP_050520466.1 or WP_050521000.1 or WP_050521084.1 or WP_050521241.1 or WP_050521370.1

18. 3-hydroxyacyl-[acyl-carrier-protein] dehydratase (n-C12:0) (3HAD120), EC 4.2.1.59
   (R)-3-Hydroxydodecanoyl-[acyl-carrier protein] => H2O + Trans-Dodec-2-enoyl-[acyl-carrier protein]  (cytosol)
   Genes: WP_050518329.1 or WP_050519092.1

19. Enoyl-[acyl-carrier-protein] reductase (NADH) (n-C12:0) (EAR120x), EC 2.3.1.-
   H+ + NADH + Trans-Dodec-2-enoyl-[acyl-carrier protein] => Dodecanoyl-ACP (n-C12:0ACP) + NAD+  (cytosol)
   Genes: WP_050518327.1 or WP_050519027.1

20. 3-oxoacyl-[acyl-carrier-protein] synthase (n-C14:0) (3OAS140), EC 2.3.1.86
   Dodecanoyl-ACP (n-C12:0ACP) + H+ + Malonyl-[acyl-carrier protein] => 3-Oxotetradecanoyl-[acyl-carrier protein] + Acyl carrier protein + CO2  (cytosol)
   Genes: WP_050518328.1 or WP_050519232.1 or WP_050520238.1 or WP_050521037.1

21. 3-oxoacyl-[acyl-carrier-protein] reductase (n-C14:0) (3OAR140), EC 2.3.1.86
   3-Oxotetradecanoyl-[acyl-carrier protein] + H+ + NADPH <=> (R)-3-Hydroxytetradecanoyl-[acyl-carrier protein] + NADP+  (cytosol)
   Genes: WP_050520445.1 or WP_050520466.1 or WP_050521000.1 or WP_050521084.1 or WP_050521241.1 or WP_050521370.1

22. 3-hydroxyacyl-[acyl-carrier-protein] dehydratase (n-C14:0) (3HAD140), EC 4.2.1.59
   (R)-3-Hydroxytetradecanoyl-[acyl-carrier protein] => H2O + Trans-Tetradec-2-enoyl-[acyl-carrier protein]  (cytosol)
   Genes: WP_050518329.1 or WP_050519092.1

23. Enoyl-[acyl-carrier-protein] reductase (NADH) (n-C14:0) (EAR140x), EC 2.3.1.-
   H+ + NADH + Trans-Tetradec-2-enoyl-[acyl-carrier protein] => Myristoyl-ACP (n-C14:0ACP) + NAD+  (cytosol)
   Genes: WP_050518327.1 or WP_050519027.1

24. 3-oxoacyl-[acyl-carrier-protein] synthase (n-C16:0) (3OAS160), EC 2.3.1.86
   H+ + Malonyl-[acyl-carrier protein] + Myristoyl-ACP (n-C14:0ACP) => 3-Oxohexadecanoyl-[acyl-carrier protein] + Acyl carrier protein + CO2  (cytosol)
   Genes: WP_050518328.1 or WP_050519232.1 or WP_050520238.1 or WP_050521037.1

25. 3-oxoacyl-[acyl-carrier-protein] reductase (n-C16:0) (3OAR160), EC 2.3.1.86
   3-Oxohexadecanoyl-[acyl-carrier protein] + H+ + NADPH <=> R-3-hydroxypalmitoyl-[acyl-carrier protein] + NADP+  (cytosol)
   Genes: WP_050520445.1 or WP_050520466.1 or WP_050521000.1 or WP_050521084.1 or WP_050521241.1 or WP_050521370.1

26. 3-hydroxyacyl-[acyl-carrier-protein] dehydratase (n-C16:0) (3HAD160), EC 4.2.1.59
   R-3-hydroxypalmitoyl-[acyl-carrier protein] => H2O + Trans-Hexadec-2-enoyl-[acyl-carrier protein]  (cytosol)
   Genes: WP_050518329.1 or WP_050519092.1

27. Enoyl-[acyl-carrier-protein] reductase (NADH) (n-C16:0) (EAR160x), EC 1.3.1.9
   H+ + NADH + Trans-Hexadec-2-enoyl-[acyl-carrier protein] => NAD+ + Palmitoyl-ACP (n-C16:0ACP)  (cytosol)
   Genes: WP_050518327.1 or WP_050519027.1

28. 3-oxoacyl-[acyl-carrier-protein] synthase (n-C18:0) (3OAS180), EC 2.3.1.41
   H+ + Malonyl-[acyl-carrier protein] + Palmitoyl-ACP (n-C16:0ACP) => 3-Oxooctadecanoyl-[acyl-carrier protein] + Acyl carrier protein + CO2  (cytosol)
   Genes: WP_050518328.1 or WP_050519232.1 or WP_050520238.1 or WP_050521037.1

29. 3-oxoacyl-[acyl-carrier-protein] reductase (n-C18:0) (3OAR180), EC 1.1.1.100
   3-Oxooctadecanoyl-[acyl-carrier protein] + H+ + NADPH <=> (R)-3-Hydroxyoctadecanoyl-[acyl-carrier protein] + NADP+  (cytosol)
   Genes: WP_050520445.1 or WP_050520466.1 or WP_050521000.1 or WP_050521084.1 or WP_050521241.1 or WP_050521370.1

30. 3-hydroxyacyl-[acyl-carrier-protein] dehydratase (n-C18:0) (3HAD180), EC 4.2.1.61
   (R)-3-Hydroxyoctadecanoyl-[acyl-carrier protein] => H2O + Trans-octadec-2-enoyl-[acyl-carrier protein]  (cytosol)
   Genes: WP_050518329.1 or WP_050519092.1

31. Enoyl-[acyl-carrier-protein] reductase (NADH) (n-C18:0) (EAR180x), EC 1.3.1.9
   H+ + NADH + Trans-octadec-2-enoyl-[acyl-carrier protein] => NAD+ + Octadecanoyl-ACP (n-C18:0ACP)  (cytosol)
   Genes: WP_050518327.1 or WP_050519027.1

32. Enoyl-[acyl-carrier-protein] reductase (NADPH) (n-C18:0) (EAR180y), EC 1.3.1.10
   H+ + NADPH + Trans-octadec-2-enoyl-[acyl-carrier protein] => NADP+ + Octadecanoyl-ACP (n-C18:0ACP)  (cytosol)
   Genes: WP_050518327.1 or WP_050519027.1

33. Acyl-[acyl-carrier-protein] synthetase (n-C14:0) (AACPS1), EC 6.2.1.20
   Acyl carrier protein + ATP + Tetradecanoate (n-C14:0) => AMP + Myristoyl-ACP (n-C14:0ACP) + Diphosphate  (cytosol)

34. Acyl-[acyl-carrier-protein] synthetase  (n-C14:1) (AACPS2), EC 6.2.1.20
   Acyl carrier protein + ATP + Tetradecenoate (n-C14:1) => AMP + Diphosphate + Cis-tetradec-7-enoyl-[acyl-carrier protein] (n-C14:1)  (cytosol)

35. 3-oxoacyl-[acyl-carrier-protein] synthase (n-C16:1) (3OAS161), EC 2.3.1.41
   H+ + Malonyl-[acyl-carrier protein] + Cis-tetradec-7-enoyl-[acyl-carrier protein] (n-C14:1) => 3-oxo-cis-palm-9-eoyl-[acyl-carrier protein] + Acyl carrier protein + CO2  (cytosol)
   Genes: WP_050518328.1 or WP_050519232.1 or WP_050520238.1 or WP_050521037.1

36. 3-oxoacyl-[acyl-carrier-protein] reductase (n-C16:1) (3OAR161), EC 1.1.1.100
   3-oxo-cis-palm-9-eoyl-[acyl-carrier protein] + H+ + NADPH => (R)-3-hydroxy-cis-palm-9-eoyl-[acyl-carrier protein] + NADP+  (cytosol)
   Genes: WP_050520445.1 or WP_050520466.1 or WP_050521000.1 or WP_050521084.1 or WP_050521241.1 or WP_050521370.1

37. 3-hydroxyacyl-[acyl-carrier-protein] dehydratase (n-C16:1) (3HAD161), EC 4.2.1.61
   (R)-3-hydroxy-cis-palm-9-eoyl-[acyl-carrier protein] => H2O + Trans-3-cis-9-palmitoleoyl-[acyl-carrier protein]  (cytosol)
   Genes: WP_050518329.1 or WP_050519092.1

38. Enoyl-[acyl-carrier-protein] reductase (NADH) (n-C16:1) (EAR161x), EC 1.3.1.9
   H+ + NADH + Trans-3-cis-9-palmitoleoyl-[acyl-carrier protein] => Cis-hexadec-9-enoyl-[acyl-carrier protein] (n-C16:1) + NAD+  (cytosol)
   Genes: WP_050518327.1 or WP_050519027.1

39. 3-oxoacyl-[acyl-carrier-protein] synthase (n-C18:1) (3OAS181), EC 2.3.1.179
   H+ + Cis-hexadec-9-enoyl-[acyl-carrier protein] (n-C16:1) + Malonyl-[acyl-carrier protein] => 3-oxo-cis-vacc-11-enoyl-[acyl-carrier protein] + Acyl carrier protein + CO2  (cytosol)
   Genes: WP_050518328.1 or WP_050519232.1 or WP_050520238.1 or WP_050521037.1

40. 3-oxoacyl-[acyl-carrier-protein] reductase (n-C18:1) (3OAR181), EC 1.1.1.100
   3-oxo-cis-vacc-11-enoyl-[acyl-carrier protein] + H+ + NADPH => (R)-3-hydroxy-cis-vacc-11-enoyl-[acyl-carrier protein] + NADP+  (cytosol)
   Genes: WP_050520445.1 or WP_050520466.1 or WP_050521000.1 or WP_050521084.1 or WP_050521241.1 or WP_050521370.1

41. 3-hydroxyacyl-[acyl-carrier-protein] dehydratase (n-C18:1) (3HAD181), EC 4.2.1.61
   (R)-3-hydroxy-cis-vacc-11-enoyl-[acyl-carrier protein] => H2O + Trans-3-cis-11-vacceoyl-[acyl-carrier protein]  (cytosol)
   Genes: WP_050518329.1 or WP_050519092.1

42. Enoyl-[acyl-carrier-protein] reductase (NADH) (n-C18:1) (EAR181x), EC 1.3.1.9
   H+ + NADH + Trans-3-cis-11-vacceoyl-[acyl-carrier protein] => NAD+ + Cis-octadec-11-enoyl-[acyl-carrier protein] (n-C18:1)  (cytosol)
   Genes: WP_050518327.1 or WP_050519027.1

43. Enoyl-[acyl-carrier-protein] reductase (NADPH) (n-C18:1) (EAR181y), EC 1.3.1.10
   H+ + NADPH + Trans-3-cis-11-vacceoyl-[acyl-carrier protein] => NADP+ + Cis-octadec-11-enoyl-[acyl-carrier protein] (n-C18:1)  (cytosol)
   Genes: WP_050518327.1 or WP_050519027.1

44. Acyl-[acyl-carrier-protein] synthetase  (n-C16:1) (AACPS4)
   Acyl carrier protein + ATP + Hexadecenoate (n-C16:1) => AMP + Cis-hexadec-9-enoyl-[acyl-carrier protein] (n-C16:1) + Diphosphate  (cytosol)

45. Acyl-[acyl-carrier-protein] synthetase  (n-C18:1) (AACPS5)
   Acyl carrier protein + ATP + Octadecenoate (n-C18:1) => AMP + Cis-octadec-11-enoyl-[acyl-carrier protein] (n-C18:1) + Diphosphate  (cytosol)

46. Enoyl-[acyl-carrier-protein] reductase (NADPH) (n-C16:1) (EAR161y), EC 1.3.1.10
   H+ + NADPH + Trans-3-cis-9-palmitoleoyl-[acyl-carrier protein] => Cis-hexadec-9-enoyl-[acyl-carrier protein] (n-C16:1) + NADP+  (cytosol)
   Genes: WP_050518327.1 or WP_050519027.1

47. Enoyl-[acyl-carrier-protein] reductase (NADPH) (n-C16:0) (EAR160y), EC 1.3.1.10
   H+ + NADPH + Trans-Hexadec-2-enoyl-[acyl-carrier protein] => NADP+ + Palmitoyl-ACP (n-C16:0ACP)  (cytosol)
   Genes: WP_050518327.1 or WP_050519027.1

48. Enoyl-[acyl-carrier-protein] reductase (NADPH) (n-C14:0) (EAR140y), EC 2.3.1.86
   H+ + NADPH + Trans-Tetradec-2-enoyl-[acyl-carrier protein] => Myristoyl-ACP (n-C14:0ACP) + NADP+  (cytosol)
   Genes: WP_050518327.1 or WP_050519027.1

49. Enoyl-[acyl-carrier-protein] reductase (NADPH) (n-C12:0) (EAR120y), EC 2.3.1.86
   H+ + NADPH + Trans-Dodec-2-enoyl-[acyl-carrier protein] => Dodecanoyl-ACP (n-C12:0ACP) + NADP+  (cytosol)
   Genes: WP_050518327.1 or WP_050519027.1

50. Enoyl-[acyl-carrier-protein] reductase (NADPH) (n-C10:0) (EAR100y), EC 2.3.1.86
   H+ + NADPH + Trans-Dec-2-enoyl-[acyl-carrier protein] => Decanoyl-ACP (n-C10:0ACP) + NADP+  (cytosol)
   Genes: WP_050518327.1 or WP_050519027.1

51. Trans-2-decenoyl-ACP isomerase (T2DECAI)
   Trans-Dec-2-enoyl-[acyl-carrier protein] <=> Cis-dec-3-enoyl-[acyl-carrier protein] (n-C10:1)  (cytosol)
   Genes: WP_050518329.1 or WP_050519092.1

52. 3-oxoacyl-[acyl-carrier-protein] synthase (n-C12:1) (3OAS121), EC 2.3.1.41
   Cis-dec-3-enoyl-[acyl-carrier protein] (n-C10:1) + H+ + Malonyl-[acyl-carrier protein] => 3-oxo-cis-dodec-5-enoyl-[acyl-carrier protein] + Acyl carrier protein + CO2  (cytosol)
   Genes: WP_050518328.1 or WP_050519232.1 or WP_050520238.1 or WP_050521037.1

53. 3-oxoacyl-[acyl-carrier-protein] reductase (n-C12:1) (3OAR121), EC 1.1.1.100
   3-oxo-cis-dodec-5-enoyl-[acyl-carrier protein] + H+ + NADPH => (R)-3-hydroxy-cis-dodec-5-enoyl-[acyl-carrier protein] + NADP+  (cytosol)
   Genes: WP_050520445.1 or WP_050520466.1 or WP_050521000.1 or WP_050521084.1 or WP_050521241.1 or WP_050521370.1

54. 3-hydroxyacyl-[acyl-carrier-protein] dehydratase (n-C12:1) (3HAD121), EC 4.2.1.61
   (R)-3-hydroxy-cis-dodec-5-enoyl-[acyl-carrier protein] => H2O + Trans-3-cis-5-dodecenoyl-[acyl-carrier protein]  (cytosol)
   Genes: WP_050518329.1 or WP_050519092.1

55. Enoyl-[acyl-carrier-protein] reductase (NADH) (n-C12:1) (EAR121x), EC 1.3.1.9
   H+ + NADH + Trans-3-cis-5-dodecenoyl-[acyl-carrier protein] => Cis-dodec-5-enoyl-[acyl-carrier protein] (n-C12:1) + NAD+  (cytosol)
   Genes: WP_050518327.1 or WP_050519027.1

56. 3-oxoacyl-[acyl-carrier-protein] synthase (n-C14:1) (3OAS141), EC 2.3.1.41
   Cis-dodec-5-enoyl-[acyl-carrier protein] (n-C12:1) + H+ + Malonyl-[acyl-carrier protein] => 3-oxo-cis-myristol-7-eoyl-[acyl-carrier protein] + Acyl carrier protein + CO2  (cytosol)
   Genes: WP_050518328.1 or WP_050519232.1 or WP_050520238.1 or WP_050521037.1

57. 3-oxoacyl-[acyl-carrier-protein] reductase (n-C14:1) (3OAR141), EC 1.1.1.100
   3-oxo-cis-myristol-7-eoyl-[acyl-carrier protein] + H+ + NADPH => (R)-3-hydroxy-cis-myristol-7-eoyl-[acyl-carrier protein] + NADP+  (cytosol)
   Genes: WP_050520445.1 or WP_050520466.1 or WP_050521000.1 or WP_050521084.1 or WP_050521241.1 or WP_050521370.1

58. 3-hydroxyacyl-[acyl-carrier-protein] dehydratase (n-C14:1) (3HAD141), EC 4.2.1.61
   (R)-3-hydroxy-cis-myristol-7-eoyl-[acyl-carrier protein] => H2O + Trans-3-cis-7-myristoleoyl-[acyl-carrier protein]  (cytosol)
   Genes: WP_050518329.1 or WP_050519092.1

59. Enoyl-[acyl-carrier-protein] reductase (NADH) (n-C14:1) (EAR141x), EC 1.3.1.9
   H+ + NADH + Trans-3-cis-7-myristoleoyl-[acyl-carrier protein] => NAD+ + Cis-tetradec-7-enoyl-[acyl-carrier protein] (n-C14:1)  (cytosol)
   Genes: WP_050518327.1 or WP_050519027.1

60. Enoyl-[acyl-carrier-protein] reductase (NADPH) (n-C14:1) (EAR141y), EC 1.3.1.10
   H+ + NADPH + Trans-3-cis-7-myristoleoyl-[acyl-carrier protein] => NADP+ + Cis-tetradec-7-enoyl-[acyl-carrier protein] (n-C14:1)  (cytosol)
   Genes: WP_050518327.1 or WP_050519027.1

61. Enoyl-[acyl-carrier-protein] reductase (NADPH) (n-C12:1) (EAR121y), EC 1.3.1.10
   H+ + NADPH + Trans-3-cis-5-dodecenoyl-[acyl-carrier protein] => Cis-dodec-5-enoyl-[acyl-carrier protein] (n-C12:1) + NADP+  (cytosol)
   Genes: WP_050518327.1 or WP_050519027.1

62. Enoyl-[acyl-carrier-protein] reductase (NADPH) (n-C8:0) (EAR80y), EC 2.3.1.86
   H+ + NADPH + Trans-Oct-2-enoyl-[acyl-carrier protein] => NADP+ + Octanoyl-ACP (n-C8:0ACP)  (cytosol)
   Genes: WP_050518327.1 or WP_050519027.1

63. Enoyl-[acyl-carrier-protein] reductase (NADPH) (n-C6:0) (EAR60y), EC 2.3.1.86
   H+ + NADPH + Trans-Hex-2-enoyl-[acyl-carrier protein] => Hexanoyl-ACP (n-C6:0ACP) + NADP+  (cytosol)
   Genes: WP_050518327.1 or WP_050519027.1

64. Enoyl-[acyl-carrier-protein] reductase (NADPH) (n-C4:0) (EAR40y), EC 2.3.1.86
   But-2-enoyl-[acyl-carrier protein] + H+ + NADPH => Butyryl-ACP (n-C4:0ACP) + NADP+  (cytosol)
   Genes: WP_050518327.1 or WP_050519027.1

65. D-alanine-D-alanine ligase (reversible) (ALAALAr), EC 6.3.2.4
   2 D-Alanine + ATP <=> ADP + D-Alanyl-D-alanine + H+ + Phosphate  (cytosol)
   Genes: WP_050520425.1

66. UDP-N-acetylmuramoyl-L-alanyl-D-glutamyl-meso-2,6-diaminopimeloyl-D-alanyl-D-alanine synthetase (UGMDDS), EC 6.3.2.10
   D-Alanyl-D-alanine + ATP + UDP-N-acetylmuramoyl-L-alanyl-D-gamma-glutamyl-meso-2,6-diaminopimelate => ADP + H+ + Phosphate + UDP-N-acetylmuramoyl-L-alanyl-D-glutamyl-meso-2,6-diaminopimeloyl-D-alanyl-D-alanine  (cytosol)
   Genes: WP_050520699.1

67. Phospho-N-acetylmuramoyl-pentapeptide-transferase (meso-2,6-diaminopimelate) (PAPPT3), EC 2.7.8.13
   Undecaprenyl phosphate + UDP-N-acetylmuramoyl-L-alanyl-D-glutamyl-meso-2,6-diaminopimeloyl-D-alanyl-D-alanine => Undecaprenyl-diphospho-N-acetylmuramoyl-L-alanyl-D-glutamyl-meso-2,6-diaminopimeloyl-D-alanyl-D-alanine + UMP  (cytosol)
   Genes: WP_050520700.1

68. UDP-N-acetylglucosamine-N-acetylmuramyl-(pentapeptide)pyrophosphoryl-undecaprenol N-acetylglucosamine transferase (UAGPT3), EC 2.4.1.227
   UDP-N-acetyl-D-glucosamine + Undecaprenyl-diphospho-N-acetylmuramoyl-L-alanyl-D-glutamyl-meso-2,6-diaminopimeloyl-D-alanyl-D-alanine => H+ + Undecaprenyl-diphospho-N-acetylmuramoyl-(N-acetylglucosamine)-L-ala-D-glu-meso-2,6-diaminopimeloyl-D-ala-D-ala + UDP  (cytosol)
   Genes: WP_074818771.1

69. Ethanolamine ammonia-lyase (ETHAAL), EC 4.3.1.7
   Ethanolamine => Acetaldehyde + Ammonium  (cytosol)

70. Fatty-acid-CoA ligase (decanoate transport via vectoral Co-A coupling) (FACOAL100t2pp)
   ATP [cytosol] + CoA [cytosol] + Decanoate (n-C10:0) [periplasm] + H+ [periplasm] => AMP [cytosol] + Decanoyl-CoA (n-C10:0CoA) [cytosol] + H+ [cytosol] + Diphosphate [cytosol]
   Genes: WP_050519497.1 or WP_050519675.1 or WP_050520403.1

71. Fatty-acid-CoA ligase (dodecanoate transport via vectoral Co-A coupling) (FACOAL120t2pp)
   ATP [cytosol] + CoA [cytosol] + Dodecanoate (n-C12:0) [periplasm] + H+ [periplasm] => AMP [cytosol] + Dodecanoyl-CoA (n-C12:0CoA) [cytosol] + H+ [cytosol] + Diphosphate [cytosol]
   Genes: WP_050519497.1 or WP_050519675.1 or WP_050520403.1

72. Fatty-acid-CoA ligase (tetradecanoate transport via vectoral Co-A coupling) (FACOAL140t2pp)
   ATP [cytosol] + CoA [cytosol] + H+ [periplasm] + Tetradecanoate (n-C14:0) [periplasm] => AMP [cytosol] + H+ [cytosol] + Diphosphate [cytosol] + Tetradecanoyl-CoA (n-C14:0CoA) [cytosol]
   Genes: WP_050519497.1 or WP_050519675.1 or WP_050520403.1

73. Fatty-acid-CoA thioesterase (tetradecanoate) (FACOAE140), EC 3.1.2.2
   H2O + Tetradecanoyl-CoA (n-C14:0CoA) => CoA + H+ + Tetradecanoate (n-C14:0)  (cytosol)

74. Fatty-acid-CoA ligase (tetradecenoate transport via vectoral Co-A coupling) (FACOAL141t2pp)
   ATP [cytosol] + CoA [cytosol] + H+ [periplasm] + Tetradecenoate (n-C14:1) [periplasm] => AMP [cytosol] + H+ [cytosol] + Diphosphate [cytosol] + Tetradecenoyl-CoA (n-C14:1CoA) [cytosol]
   Genes: WP_050519675.1 or WP_050520403.1

75. Fatty-acid-CoA thioesterase (tetradecenoate) (FACOAE141)
   H2O + Tetradecenoyl-CoA (n-C14:1CoA) => CoA + H+ + Tetradecenoate (n-C14:1)  (cytosol)

76. Fatty-acid-CoA ligase (hexadecanoate transport via vectoral Co-A coupling) (FACOAL160t2pp)
   ATP [cytosol] + CoA [cytosol] + H+ [periplasm] + Hexadecanoate (n-C16:0) [periplasm] => AMP [cytosol] + H+ [cytosol] + Palmitoyl-CoA (n-C16:0CoA) [cytosol] + Diphosphate [cytosol]
   Genes: WP_050519497.1 or WP_050519675.1 or WP_050520403.1

77. Fatty-acid-CoA thioesterase (hexadecanoate) (FACOAE160), EC 3.1.2.22
   H2O + Palmitoyl-CoA (n-C16:0CoA) => CoA + H+ + Hexadecanoate (n-C16:0)  (cytosol)

78. Fatty-acid-CoA ligase (hexadecenoate transport via vectoral Co-A coupling) (FACOAL161t2pp)
   ATP [cytosol] + CoA [cytosol] + H+ [periplasm] + Hexadecenoate (n-C16:1) [periplasm] => AMP [cytosol] + H+ [cytosol] + Hexadecenoyl-CoA (n-C16:1CoA) [cytosol] + Diphosphate [cytosol]
   Genes: WP_050519675.1 or WP_050520403.1

79. Fatty-acid-CoA thioesterase (hexadecenoate) (FACOAE161)
   H2O + Hexadecenoyl-CoA (n-C16:1CoA) => CoA + H+ + Hexadecenoate (n-C16:1)  (cytosol)

80. Fatty-acid-CoA ligase (octadecanoate transport via vectoral Co-A coupling) (FACOAL180t2pp)
   ATP [cytosol] + CoA [cytosol] + H+ [periplasm] + Octadecanoate (n-C18:0) [periplasm] => AMP [cytosol] + H+ [cytosol] + Diphosphate [cytosol] + Stearoyl-CoA (n-C18:0CoA) [cytosol]
   Genes: WP_050519675.1 or WP_050520403.1

81. Fatty-acid-CoA ligase (octadecenoate transport via vectoral Co-A coupling) (FACOAL181t2pp)
   ATP [cytosol] + CoA [cytosol] + H+ [periplasm] + Octadecenoate (n-C18:1) [periplasm] => AMP [cytosol] + H+ [cytosol] + Octadecenoyl-CoA (n-C18:1CoA) [cytosol] + Diphosphate [cytosol]
   Genes: WP_050519675.1 or WP_050520403.1

82. Fatty-acid-CoA ligase (hexanoate transport via vectoral Co-A coupling) (FACOAL60t2pp)
   ATP [cytosol] + CoA [cytosol] + H+ [periplasm] + Hexanoate (n-C6:0) [periplasm] => AMP [cytosol] + H+ [cytosol] + Hexanoyl-CoA (n-C6:0CoA) [cytosol] + Diphosphate [cytosol]
   Genes: WP_050519497.1 or WP_050519675.1 or WP_050520403.1

83. Fatty-acid-CoA ligase (octanoate transport via vectoral Co-A coupling) (FACOAL80t2pp)
   ATP [cytosol] + CoA [cytosol] + H+ [periplasm] + Octanoate (n-C8:0) [periplasm] => AMP [cytosol] + H+ [cytosol] + Octanoyl-CoA (n-C8:0CoA) [cytosol] + Diphosphate [cytosol]
   Genes: WP_050519497.1 or WP_050519675.1 or WP_050520403.1

84. Glucosamine-1-phosphate N-acetyltransferase (G1PACT), EC 2.3.1.157
   Acetyl-CoA + D-Glucosamine 1-phosphate => N-Acetyl-D-glucosamine 1-phosphate + CoA + H+  (cytosol)
   Genes: WP_050518218.1

85. UDP-N-acetylglucosamine diphosphorylase (UAGDP), EC 2.7.7.23
   N-Acetyl-D-glucosamine 1-phosphate + H+ + UTP => Diphosphate + UDP-N-acetyl-D-glucosamine  (cytosol)
   Genes: WP_050518218.1

86. UDP-N-acetylglucosamine 1-carboxyvinyltransferase (UAGCVT), EC 2.5.1.7
   Phosphoenolpyruvate + UDP-N-acetyl-D-glucosamine => Phosphate + UDP-N-acetyl-3-O-(1-carboxyvinyl)-D-glucosamine  (cytosol)
   Genes: WP_050520356.1

87. UDP-N-acetylenolpyruvoylglucosamine reductase (UAPGR), EC 1.3.1.98
   H+ + NADPH + UDP-N-acetyl-3-O-(1-carboxyvinyl)-D-glucosamine => NADP+ + UDP-N-acetylmuramate  (cytosol)
   Genes: WP_050520457.1

88. UDP-N-acetylmuramoyl-L-alanine synthetase (UAMAS), EC 6.3.2.8
   L-Alanine + ATP + UDP-N-acetylmuramate => ADP + H+ + Phosphate + UDP-N-acetylmuramoyl-L-alanine  (cytosol)
   Genes: WP_050520423.1

89. UDP-N-acetylmuramoyl-L-alanyl-D-glutamate synthetase (UAMAGS), EC 6.3.2.9
   ATP + D-Glutamate + UDP-N-acetylmuramoyl-L-alanine => ADP + H+ + Phosphate + UDP-N-acetylmuramoyl-L-alanyl-D-glutamate  (cytosol)
   Genes: WP_050520455.1

90. UDP-N-acetylmuramoyl-L-alanyl-D-glutamyl-meso-2,6-diaminopimelate synthetase (UAAGDS), EC 6.3.2.13
   Meso-2,6-Diaminoheptanedioate + ATP + UDP-N-acetylmuramoyl-L-alanyl-D-glutamate => ADP + H+ + Phosphate + UDP-N-acetylmuramoyl-L-alanyl-D-gamma-glutamyl-meso-2,6-diaminopimelate  (cytosol)
   Genes: WP_050520697.1

91. Alpha-D-glucose cytidylyltransferase (G1PCTYT), EC 2.7.7.33
   CTP + D-Glucose 1-phosphate + H+ <=> Diphosphate + CDP-glucose  (cytosol)

92. CDP glucose 4 6 dehydratase (CDPGLC46DH), EC 4.2.1.45
   CDP-glucose => H2O + CDP-4-dehydro-6-deoxy-D-glucose  (cytosol)

93. CDP 4 dehydro 6 deoxyglucose reductase (CDP4D6DGLCRx)
   H+ + NADH + CDP-4-dehydro-6-deoxy-D-glucose => H2O + NAD+ + CDP-4-dehydro-3-6-dideoxy-D-glucose  (cytosol)

94. CDP abequose synthase (CDPABEQS)
   H+ + NADH + CDP-4-dehydro-3-6-dideoxy-D-glucose => NAD+ + CDP-abequose  (cytosol)

95. Abequosyl transferase (UDCPAT)
   CDP-abequose + Undecaprenyl diphosphate galactose-rhamnose-mannose => CDP + H+ + Undecaprenyl diphosphate galactose-rhamnose-mannose-abequose  (cytosol)

96. O-antigen Acetyl-Transferase (OACT)
   Acetyl-CoA + Undecaprenyl diphosphate galactose-rhamnose-mannose-abequose => CoA + Undecaprenyl diphosphate galactose-rhamnose-mannose-abequose-acetyl  (cytosol)

97. Glucose-1-phosphate thymidylyltransferase (G1PTT), EC 2.7.7.24
   DTTP + D-Glucose 1-phosphate + H+ => DTDPglucose + Diphosphate  (cytosol)
   Genes: WP_050519692.1

98. DTDPglucose 4,6-dehydratase (TDPGDH), EC 4.2.1.46
   DTDPglucose => DTDP-4-dehydro-6-deoxy-D-glucose + H2O  (cytosol)
   Genes: WP_050519694.1 or WP_050521069.1

99. DTDP-4-dehydrorhamnose 3,5-epimerase (TDPDRE), EC 5.1.3.13
   DTDP-4-dehydro-6-deoxy-D-glucose => DTDP-4-dehydro-6-deoxy-L-mannose  (cytosol)
   Genes: WP_050519695.1

100. DTDP-4-dehydrorhamnose reductase (TDPDRR), EC 1.1.1.133
   DTDP-4-dehydro-6-deoxy-L-mannose + H+ + NADPH => DTDP-L-rhamnose + NADP+  (cytosol)
   Genes: WP_050519693.1

101. Rhamnosyl transferase (UDCPRT)
   DTDP-L-rhamnose + Undecaprenyl diphosphate galactose => DTDP + H+ + Undecaprenyl diphosphate galactose-rhamnose  (cytosol)

102. Mannosyl transferase (UDCPMT)
   GDP-D-mannose + Undecaprenyl diphosphate galactose-rhamnose => GDP + H+ + Undecaprenyl diphosphate galactose-rhamnose-mannose  (cytosol)

103. UTP-glucose-1-phosphate uridylyltransferase (irreversible) (GALUi), EC 2.7.7.9
   D-Glucose 1-phosphate + H+ + UTP => Diphosphate + UDPglucose  (cytosol)
   Genes: WP_050519598.1

104. UDPglucose 6-dehydrogenase (UDPGD), EC 1.1.1.22
   H2O + 2 NAD+ + UDPglucose => 3 H+ + 2 NADH + UDP-D-glucuronate  (cytosol)
   Genes: WP_050520979.1

105. Glutamine-fructose-6-phosphate transaminase (GF6PTA), EC 2.6.1.16
   D-Fructose 6-phosphate + L-Glutamine => D-Glucosamine 6-phosphate + L-Glutamate  (cytosol)
   Genes: WP_050518217.1

106. Phosphoglucosamine mutase (PGAMT), EC 5.4.2.10
   D-Glucosamine 1-phosphate <=> D-Glucosamine 6-phosphate  (cytosol)
   Genes: WP_050521066.1

107. Glutamate racemase (GLUR), EC 5.1.1.3
   D-Glutamate <=> L-Glutamate  (cytosol)
   Genes: WP_050520227.1

108. Myo-inositol 1-phosphatase (MI1PP), EC 3.1.3.25
   H2O + 1D-myo-Inositol 1-phosphate => Myo-Inositol + Phosphate  (cytosol)
   Genes: WP_050518518.1 or WP_050520742.1

109. Phosphlipase A (phosphatidylethanolamine) (PLIPA2)
   H2O + 0.02 Phosphatidylethanolamine (ecoli) => H+ + 0.36 Hexadecanoate (n-C16:0) + 0.07 Hexadecenoate (n-C16:1) + 0.5 Octadecenoate (n-C18:1) + 0.02 Tetradecanoate (n-C14:0) + 0.05 Tetradecenoate (n-C14:1) + 0.02 Acyl-glycerophosphoethanolamine (E.coli)  (cytosol)

110. Lysophospholipase L (acyl-glycerophosphoethanolamine) (LPLIPA2)
   H2O + 0.02 Acyl-glycerophosphoethanolamine (E.coli) => Sn-Glycero-3-phosphoethanolamine + H+ + 0.36 Hexadecanoate (n-C16:0) + 0.07 Hexadecenoate (n-C16:1) + 0.5 Octadecenoate (n-C18:1) + 0.02 Tetradecanoate (n-C14:0) + 0.05 Tetradecenoate (n-C14:1)  (cytosol)
   Genes: WP_050520892.1

111. Undecaprenyl-diphosphatase (UDCPDP)
   H2O + Undecaprenyl diphosphate => H+ + Phosphate + Undecaprenyl phosphate  (cytosol)
   Genes: WP_050519590.1

112. Undecaprenol-phosphate galactosephosphotransferase (UDCPGT)
   2 H+ + Undecaprenyl phosphate + UDPgalactose => UMP + Undecaprenyl diphosphate galactose  (cytosol)

113. GDP-mannose phyrophosphatase (GDPMNP), EC 3.6.1.21
   GDP-D-mannose + H2O => GMP + 2 H+ + D-Mannose 1-phosphate  (cytosol)

114. Mannose-1-phosphate guanylyltransferase (GDP) (MAN1PT2), EC 2.7.7.22
   GDP + H+ + D-Mannose 1-phosphate => GDP-D-mannose + Phosphate  (cytosol)
   Genes: WP_050521061.1

Genes: WP_050518329.1, WP_050519092.1, WP_050520445.1, WP_050520466.1, WP_050521000.1, WP_050521084.1, WP_050521241.1, WP_050521370.1, WP_050518328.1, WP_050519232.1, WP_050520238.1, WP_050521037.1, WP_050520425.1, WP_050518327.1, WP_050519027.1, WP_050519497.1, WP_050519675.1, WP_050520403.1, WP_050518218.1, WP_050519692.1, WP_050519598.1, WP_050518217.1, WP_050520227.1, WP_050520892.1, WP_050521061.1, WP_050518518.1, WP_050520742.1, WP_050520700.1, WP_050521066.1, WP_050519695.1, WP_050519693.1, WP_050519694.1, WP_050521069.1, WP_050520697.1, WP_050520356.1, WP_074818771.1, WP_050520455.1, WP_050520423.1, WP_050520457.1, WP_050519590.1, WP_050520979.1, WP_050520699.1